L-arabinose degradation via L-ribulose in Pseudarthrobacter siccitolerans

Class: Carbohydrate degradation. Proteins placed by automatic annotation (unreviewed entries).

Sub-pathway: D-xylulose 5-phosphate from L-arabinose (bacterial route)
Step 1 of 3: L-arabinose isomerase (EC 5.3.1.4). Genes: araA (ARTSIC4J27_3855, A0A024H7V5)
  beta-L-arabinopyranose = L-ribulose [RHEA:14821]
Step 2 of 3: ribulokinase (EC 2.7.1.16). Genes: araB (ARTSIC4J27_3857, A0A024H7X6)
  D-ribulose + ATP = D-ribulose 5-phosphate + ADP + H(+) [RHEA:17601]
  L-ribulose + ATP = L-ribulose 5-phosphate + ADP + H(+) [RHEA:22072]
